Organism: Pestalotiopsis fici W106-1. Proteins placed by automatic annotation (unreviewed entries).

Sub-pathway: phosphatidylethanolamine from CDP-diacylglycerol
Step 1 of 2: CDP-diacylglycerol--serine O-phosphatidyltransferase (EC 2.7.8.8). Genes: PFICI_03532 (W3XJ75)
  a CDP-1,2-diacyl-sn-glycerol + L-serine = a 1,2-diacyl-sn-glycero-3-phospho-L-serine + CMP + H(+) [RHEA:16913]
Step 2 of 2: phosphatidylserine decarboxylase (EC 4.1.1.65). Genes: PSD1 (PFICI_07829, W3X2L4), PSD2 (PFICI_06456, W3X5Z4)
  a 1,2-diacyl-sn-glycero-3-phospho-L-serine + H(+) = a 1,2-diacyl-sn-glycero-3-phosphoethanolamine + CO2 [RHEA:20828]

Not placed at a step:
Other members. Genes: PFICI_13352 (W3WLX5)

Pathway: phosphatidylethanolamine biosynthesis (phospholipid metabolism) in Pestalotiopsis fici W106-1.
